# Protein homeostasis > ubiquitin-proteasome system > ubiquitin-fold protein conjugation > ubiquitin conjugation (ubiquitylation) > ubiquitin-ligase E3 activities > RING-domain E3 ligase activities > RING-H2-class ligase activities > CTL-subclass ligase

Organism: Gossypium hirsutum
Source: MapMan bin assignment (PLAZA 5.0)

Genes assigned to this bin (51):
Gohir.1Z049347 Gohir.A01G012500 Gohir.A01G059800 Gohir.A03G080912 Gohir.A03G165500 Gohir.A04G120400 Gohir.A05G064400 Gohir.A05G068700 Gohir.A05G204100 Gohir.A05G236950 Gohir.A06G020000 Gohir.A06G046200 Gohir.A06G069000 Gohir.A06G105800 Gohir.A07G001740 Gohir.A07G059400 Gohir.A08G013500 Gohir.A09G050000 Gohir.A09G150900 Gohir.A11G286700 Gohir.A12G023000 Gohir.A12G072500 Gohir.A13G041600 Gohir.A13G147800 Gohir.A13G178200
Gohir.D01G013700 Gohir.D01G046200 Gohir.D02G090901 Gohir.D02G188700 Gohir.D04G161900 Gohir.D05G067000 Gohir.D05G071700 Gohir.D05G207300 Gohir.D05G207533 Gohir.D05G239050 Gohir.D06G018500 Gohir.D06G046600 Gohir.D06G108000 Gohir.D07G002200 Gohir.D07G054800 Gohir.D07G064200 Gohir.D08G023900 Gohir.D08G034601 Gohir.D09G051200 Gohir.D09G146500 Gohir.D11G306400 Gohir.D12G023700 Gohir.D12G070300 Gohir.D13G040300 Gohir.D13G152400
Gohir.D13G186300

Identifier: 19.2.2.1.4.3.3.3
Parent bin: Protein homeostasis > ubiquitin-proteasome system > ubiquitin-fold protein conjugation > ubiquitin conjugation (ubiquitylation) > ubiquitin-ligase E3 activities > RING-domain E3 ligase activities > RING-H2-class ligase activities
